Siroheme biosynthesis in Acinetobacter rudis CIP 110305

Class: Porphyrin-containing compound metabolism. Proteins placed by automatic annotation (unreviewed entries).

Sub-pathway: precorrin-2 from uroporphyrinogen III
Step 1 of 1: uroporphyrinogen-III C-methyltransferase (EC 2.1.1.107); precorrin-2 dehydrogenase (EC 1.3.1.76); sirohydrochlorin ferrochelatase (EC 4.99.1.4). Genes: cysG (F945_00798, S3NIM5)
  uroporphyrinogen III + 2 S-adenosyl-L-methionine = precorrin-2 + 2 S-adenosyl-L-homocysteine + H(+) [RHEA:32459]
  precorrin-2 + NAD(+) = sirohydrochlorin + NADH + 2 H(+) [RHEA:15613]
  siroheme + 2 H(+) = sirohydrochlorin + Fe(2+) [RHEA:24360]
